Pathway: C5-Branched dibasic acid metabolism - Brevibacillus aydinogluensis
KEGG pathway bayd00660
Organism: Brevibacillus aydinogluensis (Prokaryotes > Bacteria > Bacilli > Brevibacillus)
Genes are placed on KEGG's reference pathway by orthology. The organism may not use every step.
Only part of this genome's gene assignments is listed here.
Class: Metabolism > Carbohydrate metabolism

Isoleucine biosynthesis, pyruvate => 2-oxobutanoate (module M00535, partly present)
(1) Pyruvate => (R)-2-Methylmalate. Reaction R07399.
(2) (R)-2-Methylmalate <=> 2-Methylmaleate. (R)-2-Methylmalate <=> 2-Methylmaleate + H2O (R03896, EC 4.2.1.35). Catalysed by 3-isopropylmalate/(R)-2-methylmalate dehydratase large subunit: leuC (BSPP4475_10655); 3-isopropylmalate/(R)-2-methylmalate dehydratase small subunit: BSPP4475_10660.
(3) 2-Methylmaleate <=> D-erythro-3-Methylmalate. 2-Methylmaleate + H2O <=> D-erythro-3-Methylmalate (R03898, EC 4.2.1.35). Catalysed by 3-isopropylmalate/(R)-2-methylmalate dehydratase large subunit: leuC; 3-isopropylmalate/(R)-2-methylmalate dehydratase small subunit: BSPP4475_10660.
(4) D-erythro-3-Methylmalate <=> 2-Oxobutanoate. 2-Oxobutanoate + CO2 + NADH + H+ <=> D-erythro-3-Methylmalate + NAD+ (R00994, EC 1.1.1.85). Catalysed by 3-isopropylmalate dehydrogenase: leuB (BSPP4475_14795).

Further reactions
- Pyruvate => (S)-2-Acetolactate. (S)-2-Acetolactate + CO2 <=> 2 Pyruvate (R00226, EC 2.2.1.6). Catalysed by acetolactate synthase I/II/III large subunit: ilvB (BSPP4475_14815); acetolactate synthase I/III small subunit: ilvN (BSPP4475_14810).
- Itaconate <=> Itaconyl-CoA. ATP + Itaconate + CoA <=> ADP + Orthophosphate + Itaconyl-CoA (R02404, EC 6.2.1.5). Catalysed by succinyl-CoA synthetase alpha subunit: sucD (BSPP4475_08830), BSPP4475_15595; succinyl-CoA synthetase beta subunit: sucC (BSPP4475_08825), BSPP4475_15600.
- (3S)-Citramalyl-CoA <=> Itaconyl-CoA. (3S)-Citramalyl-CoA <=> Itaconyl-CoA + H2O (R02491, EC 4.2.1.56). Catalysed by itaconyl-CoA hydratase: BSPP4475_15625.
